Organism: Mus musculus
Source: Rat Genome Database disease ontology annotations
Evidence codes: ISO sequence orthology

Genes annotated directly (1):
- Piezo2 (piezo-type mechanosensitive ion channel component 2): ISO from OMIM; ISO from ClinVar PMID:1510371

Disease: Distal Arthrogryposis, with Impaired Proprioception and Touch
An autosomal recessive neurologic disorder characterized by loss of certain mechanosensation modalities resulting in ataxia, difficulty walking, dysmetria, and progressive skeletal contractures. (OMIM)
Identifier: DOID:9005963
Synonyms: DAIPT
Parent terms: is a distal arthrogryposis; is a Somatosensory Disorders
